EMBL GEMs Thalassolituus oleivorans MIL 1: Pyruvate metabolism
Organism: Thalassolituus oleivorans MIL 1
10 reactions and 9 genes.
The model file names no subsystems; reactions are grouped by the subsystem or pathway that their identifiers have in BiGG, VMH, KEGG or MetaCyc, so a group may be only a fragment of its pathway.

1. Acetate kinase (ACKr), EC 2.7.2.15
   Acetate + ATP <-> Acetyl phosphate + ADP  (cytosol)
   Genes: WP_015486227.1 or WP_015486531.1

2. Phosphotransacetylase (PTAr), EC 2.3.1.8
   Acetyl-CoA + Phosphate <-> Acetyl phosphate + CoA  (cytosol)
   Genes: WP_015486226.1

3. Acetyl-CoA synthetase (ACS), EC 6.2.1.1
   Acetate + ATP + CoA -> Acetyl-CoA + AMP + Diphosphate  (cytosol)
   Genes: WP_015486263.1

4. Aldose reductase (acetol) (ALR3)
   Acetol + H+ + NADPH -> (S)-Propane-1,2-diol + NADP+  (cytosol)

5. (S)-Malate:(acceptor) oxidoreductase (DMALRED), EC 1.1.5.4
   FAD + L-Malate -> FADH2 + Oxaloacetate  (cytosol)
   Genes: WP_015485934.1

6. Oxaloacetate decarboxylase (OAADC), EC 4.1.1.3
   H+ + Oxaloacetate -> CO2 + Pyruvate  (cytosol)
   Genes: WP_015487241.1 or WP_015488279.1

7. D-lactate dehydrogenase (LDH_D), EC 1.1.1.28
   D-Lactate + NAD+ <-> H+ + NADH + Pyruvate  (cytosol)

8. Lactate racemase (LacR), EC 5.1.2.1
   L-Lactate <-> D-Lactate  (cytosol)

9. Alcohol dehydrogenase  reverse rxn  acetaldehyde   ethanol (ALCD2ir), EC 1.1.1.71
   Acetaldehyde + H+ + NADH -> Ethanol + NAD+  (cytosol)
   Genes: WP_015487883.1

10. Alcohol dehydrogenase (ethanol) (ALCD2x), EC 1.1.1.71
   Ethanol + NAD+ <-> Acetaldehyde + H+ + NADH  (cytosol)
   Genes: WP_015487883.1 or WP_025264711.1